EMBL GEMs Salisediminibacterium haloalkalitolerans 10nlg: Reactions with no subsystem
Organism: Salisediminibacterium haloalkalitolerans 10nlg
18 reactions and 16 genes.

reaction | equation | compartment | EC | gene rule | PMID
ALCD3: Alcohol dehydrogenase (propanol) | NAD+ + 1-Propanol ⇌ H+ + NADH + Propanal | cytosol | 1.1.1.202 | WP_093074711.1 | -
AOR_CL: Acetaldehyde:ferredoxin oxidoreductase | Acetaldehyde + H2O + Ferredoxin (oxidized form 4:2) → Acetate + 3 H+ + Ferredoxin (reduced form 4:2) | cytosol | - | WP_093071613.1 | -
ECOAH5_2: 3 hydroxyacyl CoA dehydratase  3 hydroxydodecanoyl CoA | (S)-3-Hydroxydodecanoyl-CoA ⇌ H2O + Trans Dodec 2 enoyl CoA | cytosol | - | WP_093071708.1 or WP_093072910.1 | -
FLDO: NAD(P)H-flavin oxidoreductase | Reduced FMN + NADP+ → FMN + H+ + NADPH | cytosol | 1.5.1.39 | - | -
GTHPe_1: Glutathione peroxidase | Oxidized glutathione + 2 H2O ⇌ 2 Reduced glutathione + Hydrogen peroxide | extracellular space | - | WP_093072176.1 | -
HACD1_2: 3 hydroxyacyl CoA dehydrogenase  acetoacetyl CoA | Acetoacetyl-CoA + H+ + NADH ⇌ NAD+ + S 3 Hydroxybutyryl CoA | cytosol | - | WP_093072000.1 or WP_093073950.1 | -
ECOAH1_2: 3 hydroxyacyl CoA dehydratase  3 hydroxybutanoyl CoA | S 3 Hydroxybutyryl CoA ⇌ Crotonoyl-CoA + H2O | cytosol | - | WP_093071708.1 or WP_093072910.1 | -
ICH: IMP cyclohydrolase | 5-Formamido-1-(5-phospho-D-ribosyl)imidazole-4-carboxamide → H2O + IMP | cytosol | 3.5.4.10 | WP_093074108.1 | -
KAT7: 3-ketoacyl-CoA thiolase | 3-Oxohexadecanoyl-CoA + CoA → Acetyl-CoA + Tetradecanoyl-CoA (n-C14:0CoA) | cytosol | 2.3.1.9 | - | -
NOX: NADH oxidase | H+ + NADH + O2 → Hydrogen peroxide + NAD+ | cytosol | 1.6.3.3 | WP_093073338.1 and WP_093073340.1 | -
PGK_1: Phosphoglycerate kinase | 3-Phospho-D-glyceroyl phosphate + ADP ⇌ 3-Phospho-D-glycerate + ATP | cytosol | - | WP_093075244.1 | -
PGM_1: Phosphoglycerate mutase | 3-Phospho-D-glycerate ⇌ D-Glycerate 2-phosphate | cytosol | 5.4.2.12 | WP_093073056.1 or WP_093075239.1 | -
SCYSSL_1: SCYSSL | 2 Reduced glutathione + S-Sulfo-L-cysteine ⇌ L-Cysteine + Oxidized glutathione + H+ + Sulfite | cytosol | - | - | -
CYSLY3: Cysteine lyase (nadph) | L-Cysteine + H+ + NADPH → L-Alanine + Hydrogen sulfide + NADP+ | cytosol | - | WP_093074871.1 | -
Growth: Biomass reaction | 0.000215957 10-Formyltetrahydrofolate + 0.497466 L-Alanine + 0.000215957 S-Adenosyl-L-methionine + 0.286451 L-Arginine + 0.233442 L-Asparagine + 0.233442 L-Aspartate + 52.4155 ATP + 0.00504062 Calcium + 0.00504062 Chloride + 0.000557809 CoA + 9.68419e-05 Co2+ + 0.129292 CTP + 0.000686609 Cu2+ + 0.0886878 L-Cysteine + 0.0253397 DATP + 0.0261638 DCTP + 0.0261638 DGTP + 0.0253397 DTTP + 0.000215957 FAD + 0.00650293 Fe2+ + 0.00756142 Fe3+ + 0.254849 L-Glutamine + 0.254849 L-Glutamate + 0.59329 Glycine + 0.208303 GTP + 47.0666 H2O + 0.0917461 L-Histidine + 0.281354 L-Isoleucine + 0.189029 Potassium + 0.436303 L-Leucine + 0.332324 L-Lysine + 0.148832 L-Methionine + 0.00840103 Magnesium + 0.000215957 5,10-Methylenetetrahydrofolate + 0.000669178 Mn2+ + 9.68419e-05 Menaquinol 8 + 0.00177318 NAD+ + 0.000432883 NADP+ + 0.179414 L-Phenylalanine + 0.214074 L-Proline + 0.000215957 Pyridoxal 5'-phosphate + 0.000215957 Riboflavin + 0.208977 L-Serine + 0.004201 Sulfate + 0.000215957 5,6,7,8-Tetrahydrofolate + 0.000215957 Thiamine diphosphate + 0.245675 L-Threonine + 0.0550478 L-Tryptophan + 0.133541 L-Tyrosine + 0.0968419 Undecaprenyl-diphospho-N-acetylmuramoyl-(N-acetylglucosamine)-L-ala-D-glu-meso-2,6-diaminopimeloyl-D-ala-D-ala + 0.139553 UTP + 0.409798 L-Valine + 0.000330231 Zinc → 52.2462 ADP + 52.2462 H+ + 52.242 Phosphate + 0.749462 Diphosphate | cytosol | - | - | -
SHSL1_1: O succinylhomoserine lyase  L cysteine | L-Cysteine + O-Succinyl-L-homoserine → H+ + Succinate + L Cystathionine | cytosol | - | WP_093072461.1 | -
CYSTGL_1: Cystathionine g lyase | H2O + L Cystathionine → 2-Oxobutanoate + L-Cysteine + Ammonium | cytosol | - | WP_093072704.1 | -
CYSTL_1: Cystathionine b lyase | H2O + L Cystathionine → L-Homocysteine + Ammonium + Pyruvate | cytosol | - | WP_093072704.1 | -